Transferases: glycosyltransferases (EC 2.4) in the metabolic network rhea_MYCS2 of Mycolicibacterium smegmatis (strain ATCC 700084 / mc(2)155) (Mycobacterium smegmatis)

- alpha,alpha-trehalose-phosphate synthase (GDP-forming): GDP + alpha,alpha-trehalose 6-phosphate + H(+) <=> D-glucose 6-phosphate + GDP-alpha-D-glucose [generic compartment 1]. Genes: MSMEG_5892. EC 2.4.1.36
- dolichyl-phosphate beta-D-mannosyltransferase: GDP + a di-trans,poly-cis-dolichyl beta-D-mannosyl phosphate <=> GDP-alpha-D-mannose + a di-trans,poly-cis-dolichyl phosphate [generic compartment 1]. Genes: MSMEG_3859. EC 2.4.1.83
- peptidoglycan glycosyltransferase: [GlcNAc-(1->4)-Mur2Ac(oyl-L-Ala-gamma-D-Glu-L-Lys-D-Ala-D-Ala)](n)-di-trans,octa-cis-undecaprenyl diphosphate + beta-D-GlcNAc-(1->4)-Mur2Ac(oyl-L-Ala-gamma-D-Glu-L-Lys-D-Ala-D-Ala)-di-trans,octa-cis-undecaprenyl diphosphate <=> [GlcNAc-(1->4)-Mur2Ac(oyl-L-Ala-gamma-D-Glu-L-Lys-D-Ala-D-Ala)](n+1)-di-trans,octa-cis-undecaprenyl diphosphate + di-trans,octa-cis-undecaprenyl diphosphate [generic compartment 1]. Genes: MSMEG_6900. EC 2.4.99.28
- galactofuranosylgalactofuranosylrhamnosyl-N-acetylglucosaminyl-diphospho-decaprenol beta-1,5/1,6-galactofuranosyltransferase: 28 UDP + 28 H(+) + [beta-D-galactofuranosyl-(1->5)-beta-D-galactofuranosyl-(1->6)]14-beta-D-galactofuranosyl-(1->5)-beta-D-galactofuranosyl-(1->4)-alpha-L-rhamnopyranosyl-(1->3)-N-acetyl-alpha-D-glucosaminyl-diphospho-trans,octa-cis-decaprenol <=> 28 UDP-alpha-D-galactofuranose + beta-D-galactofuranosyl-(1->5)-beta-D-galactofuranosyl-(1->4)-alpha-L-rhamnosyl-(1->3)-N-acetyl-alpha-D-glucosaminyl-diphospho-trans,octa-cis-decaprenol [generic compartment 1]. Genes: MSMEG_6403. EC 2.4.1.288
- starch synthase (maltosyl-transferring): [(1->4)-alpha-D-glucosyl](n+2) + phosphate <=> [(1->4)-alpha-D-glucosyl](n) + alpha-maltose 1-phosphate [generic compartment 1]. Genes: MSMEG_4916. EC 2.4.99.16
- glucosyl-3-phosphoglycerate synthase: (2R)-2-O-(alpha-D-glucopyranosyl)-3-phospho-glycerate + a ribonucleoside 5'-diphosphate <=> (2R)-3-phosphoglycerate + an NDP-alpha-D-glucose [generic compartment 1]. Genes: MSMEG_5084. EC 2.4.1.266
- phosphatidyl-myo-inositol alpha-mannosyltransferase: GDP + a 1,2-diacyl-sn-glycero-3-phospho-[alpha-D-mannopyranosyl-(1<->6)-D-myo-inositol] <=> GDP-alpha-D-mannose + a 1,2-diacyl-sn-glycero-3-phospho-(1D-myo-inositol) [generic compartment 1]. Genes: MSMEG_2935. EC 2.4.1.345
- phosphatidyl-myo-inositol dimannoside synthase: GDP + a 2,6-O-bis(alpha-D-mannopyranosyl)-1-phosphatidyl-1D-myo-inositol <=> GDP-alpha-D-mannose + a 1,2-diacyl-sn-glycero-3-phospho-[alpha-D-mannopyranosyl-(1<->6)-D-myo-inositol] [generic compartment 1]. Genes: MSMEG_4253. EC 2.4.1.346
- phosphatidyl-myo-inositol dimannoside synthase: GDP + a 2-O-(alpha-D-mannosyl)-6-O-(6-O-acyl-alpha-D-mannosyl)-1-phosphatidyl-1D-myo-inositol <=> GDP-alpha-D-mannose + a 1,2-diacyl-sn-glycero-3-phospho-[alpha-D-6-acyl-mannopyranosyl-(1<->6)-D-myo-inositol] [generic compartment 1]. Genes: MSMEG_4253. EC 2.4.1.346
- S-methyl-5'-thioadenosine phosphorylase: S-methyl-5'-thioadenosine + phosphate <=> 5-(methylsulfanyl)-alpha-D-ribose 1-phosphate + adenine [generic compartment 1]. Genes: MSMEG_0990. EC 2.4.2.28
- adenine phosphoribosyltransferase: diphosphate + AMP <=> 5-phospho-alpha-D-ribose 1-diphosphate + adenine [generic compartment 1]. Genes: MSMEG_2964. EC 2.4.2.7
- anthranilate phosphoribosyltransferase: diphosphate + N-(5-phospho-beta-D-ribosyl)anthranilate <=> 5-phospho-alpha-D-ribose 1-diphosphate + anthranilate [generic compartment 1]. Genes: MSMEG_4258. EC 2.4.2.18
- rhamnopyranosyl-N-acetylglucosaminyl-diphospho-decaprenol beta-1,4/1,5-galactofuranosyltransferase: 2 UDP + beta-D-galactofuranosyl-(1->5)-beta-D-galactofuranosyl-(1->4)-alpha-L-rhamnosyl-(1->3)-N-acetyl-alpha-D-glucosaminyl-diphospho-trans,octa-cis-decaprenol + 2 H(+) <=> 2 UDP-alpha-D-galactofuranose + alpha-L-rhamnosyl-(1->3)-N-acetyl-alpha-D-glucosaminyl-diphospho-trans,octa-cis-decaprenol [generic compartment 1]. Genes: MSMEG_6367. EC 2.4.1.287
- D-inositol-3-phosphate glycosyltransferase: UDP + H(+) + 1D-myo-inositol 2-acetamido-2-deoxy-alpha-D-glucopyranoside 3-phosphate <=> UDP-N-acetyl-alpha-D-glucosamine + 1D-myo-inositol 3-phosphate [generic compartment 1]. Genes: MSMEG_0933. EC 2.4.1.250
- alpha-maltose-1-phosphate synthase: ADP + H(+) + alpha-maltose 1-phosphate <=> ADP-alpha-D-glucose + alpha-D-glucose 1-phosphate [generic compartment 1]. Genes: MSMEG_5080. EC 2.4.1.342
- glucosyl-3-phosphoglycerate synthase: GDP + (2R)-2-O-(alpha-D-glucopyranosyl)-3-phospho-glycerate + H(+) <=> (2R)-3-phosphoglycerate + GDP-alpha-D-glucose [generic compartment 1]. Genes: MSMEG_5084. EC 2.4.1.266
- alpha,alpha-trehalose-phosphate synthase (ADP-forming): ADP + alpha,alpha-trehalose 6-phosphate + H(+) <=> D-glucose 6-phosphate + ADP-alpha-D-glucose [generic compartment 1]. Genes: MSMEG_5892. EC 2.4.1.347
- glucosyl-3-phosphoglycerate synthase: UDP + (2R)-2-O-(alpha-D-glucopyranosyl)-3-phospho-glycerate + H(+) <=> UDP-alpha-D-glucose + (2R)-3-phosphoglycerate [generic compartment 1]. Genes: MSMEG_5084. EC 2.4.1.266
- undecaprenyldiphospho-muramoylpentapeptide beta-N-acetylglucosaminyltransferase: UDP + di-trans,octa-cis-undecaprenyl diphospho-[N-acetyl-alpha-D-glucosaminyl-(1->4)]-N-acetyl-alpha-D-muramoyl-L-alanyl-D-glutamyl-meso-2,6-diaminopimeloyl-D-alanyl-D-alanine + H(+) <=> UDP-N-acetyl-alpha-D-glucosamine + di-trans,octa-cis-undecaprenyl diphospho-N-acetyl-alpha-D-muramoyl-L-alanyl-D-glutamyl-meso-2,6-diaminopimeloyl-D-alanyl-D-alanine [generic compartment 1]. Genes: MSMEG_4227. EC 2.4.1.227
- glucosyl-3-phosphoglycerate synthase: ADP + (2R)-2-O-(alpha-D-glucopyranosyl)-3-phospho-glycerate + H(+) <=> ADP-alpha-D-glucose + (2R)-3-phosphoglycerate [generic compartment 1]. Genes: MSMEG_5084. EC 2.4.1.266
- alpha,alpha-trehalose-phosphate synthase (UDP-forming): UDP + alpha,alpha-trehalose 6-phosphate + H(+) <=> D-glucose 6-phosphate + UDP-alpha-D-glucose [generic compartment 1]. Genes: MSMEG_5892. EC 2.4.1.15
- decaprenyl-phosphate phosphoribosyltransferase: diphosphate + trans,octa-cis-decaprenylphospho-beta-D-ribofuranose 5-phosphate <=> 5-phospho-alpha-D-ribose 1-diphosphate + trans,octa-cis-decaprenyl phosphate + H(+) [generic compartment 1]. Genes: MSMEG_6401. EC 2.4.2.45
